Organism: Rattus norvegicus (translated from human by orthology)

Regulation collected from pathway and interaction resources:
1. Prkaca inhibits [this gene product] [HPRD, Kinexus, NCI-PID, PhosphoPoint, PhosphoSite, SIGNOR, Wang, iPTMnet, phosphoELM; PMID 14701748, 15242608, 31633931, 16809764]
2. Signalling regulators without a cited paper, each activates [this gene product]: A6IP60, Cdk7, Dyrk1b, Lck [Wang]
3. Signalling regulators without a cited paper, each acts on [this gene product]: Prkx [HPRD, PhosphoSite, phosphoELM]
4. A0A0G2JSI8 regulates transcription of [this gene product] [HTRIdb; PMID 20610535]
5. Foxp3 regulates transcription of [this gene product] [HTRIdb; PMID 20554955]
6. Sox4 induces transcription of [this gene product] [HOCOMOCO, TRRUST, DoRothEA confidence A; PMID 23482931]
7. Binding partners, no direction known: Runx1t1 [HPRD, SPIKE; PMID 11533236, 12874834, 16713569]

Target: Hdac8
Identifier: A0A8I6ALD5